# Predicted complex BCL10-BIRC3-MALT1-MIS18BP1
Organism: Homo sapiens
Complex Portal accession: CPX-24766

Components:
- BCL10 (B-cell lymphoma/leukemia 10, UniProt O95999)
- BIRC3 (Baculoviral IAP repeat-containing protein 3, UniProt Q13489)
- MIS18BP1 (Mis18-binding protein 1, UniProt Q6P0N0)
- MALT1 (Mucosa-associated lymphoid tissue lymphoma translocation protein 1, UniProt Q9UDY8)

hu.MAP: huMAP3_02031.1
Evidence: machine learning method evidence used in automatic assertion (ECO:0008004)